Clusters of the STRING functional association network
Organism: Lechevalieria fradiae
Each line gives the genes, then the name.

SDG04158.1 (ATP-dependent helicase Lhr and Lhr-like helicase); SDG04182.1 (P-loop protein of unknown function); SDG04194.1 (PglZ domain-containing protein); SDG04215.1 (Hypothetical protein); SDG04236.1 (Hypothetical protein); SDG04249.1 (Serine/threonine protein kinase); SDG20408.1 (ATP-dependent helicase Lhr and Lhr-like helicase); SDG20431.1 (P-loop protein of unknown function); SDG20452.1 (Uncharacterized conserved protein, tellurite resistance protein B (Ter); SDH19429.1 (Hypothetical protein); SDH19459.1 (RNA polymerase sigma-70 factor, ECF subfamily); SDH19476.1 (Predicted DNA-binding transcriptional regulator YafY, contains an HTH ) -> Mixed, incl. BREX system ATP-binding protein BrxD, and Sulfite exporter TauE/SafE
SDG04158.1 (ATP-dependent helicase Lhr and Lhr-like helicase); SDG04182.1 (P-loop protein of unknown function); SDG04194.1 (PglZ domain-containing protein); SDG04215.1 (Hypothetical protein); SDG04236.1 (Hypothetical protein) -> Mixed, incl. BREX system ATP-binding protein BrxD, and DNA methylation on adenine
SDG09915.1 (Uncharacterized protein); SDG36239.1 (Hypothetical protein); SDG36262.1 (Peptidoglycan/LPS O-acetylase OafA/YrhL, contains acyltransferase and ); SDG36279.1 (Hypothetical protein); SDG48172.1 (Peptidoglycan/LPS O-acetylase OafA/YrhL, contains acyltransferase and ); SDG79477.1 (Peptidoglycan/LPS O-acetylase OafA/YrhL, contains acyltransferase and ); SDG79493.1 (Peptidoglycan/LPS O-acetylase OafA/YrhL, contains acyltransferase and ); SDH52268.1 (Hypothetical protein); SDH52288.1 (Hypothetical protein); SDH52312.1 (Protein of unknown function); SDH52338.1 (YMGG-like Gly-zipper); SDH52359.1 (Hypothetical protein); SDH58432.1 (Hypothetical protein); SDH58452.1 (DNA adenine methylase) -> Mixed, incl. Acyltransferase family, and DNA2/NAM7 helicase-like, C-terminal
SDG09915.1 (Uncharacterized protein); SDH52268.1 (Hypothetical protein); SDH52288.1 (Hypothetical protein); SDH52312.1 (Protein of unknown function); SDH52338.1 (YMGG-like Gly-zipper); SDH52359.1 (Hypothetical protein); SDH58432.1 (Hypothetical protein); SDH58452.1 (DNA adenine methylase) -> Mixed, incl. DNA2/NAM7 helicase-like, C-terminal, and Double-strand break repair via homologous recombination
SDG36239.1 (Hypothetical protein); SDG36262.1 (Peptidoglycan/LPS O-acetylase OafA/YrhL, contains acyltransferase and ); SDG36279.1 (Hypothetical protein); SDG48172.1 (Peptidoglycan/LPS O-acetylase OafA/YrhL, contains acyltransferase and ); SDG79477.1 (Peptidoglycan/LPS O-acetylase OafA/YrhL, contains acyltransferase and ); SDG79493.1 (Peptidoglycan/LPS O-acetylase OafA/YrhL, contains acyltransferase and ) -> Acyltransferase family, and Basal transcription factors
SDH01928.1 (Hypothetical protein); SDH01952.1 (FR47-like protein); SDH01970.1 (Hypothetical protein); SDH02010.1 (Hypothetical protein); SDH02035.1 (Hypothetical protein) -> Mixed, incl. Oxidoreductase, N-terminal domain, and Acetyltransferase (GNAT) domain
SDF35405.1 (Predicted dithiol-disulfide isomerase, DsbA family); SDF35434.1 (Secretory lipase); SDF35450.1 (Helix-turn-helix domain-containing protein); SDF36840.1 (Hypothetical protein); SDF36859.1 (5'-nucleotidase); SDF36892.1 (Quaternary ammonium compound-resistance protein SugE); SDF36918.1 (Quaternary ammonium compound-resistance protein SugE); SDF57450.1 (Small multidrug resistance pump); SDF57478.1 (Transcriptional regulator, TetR family); SDF57499.1 (Hypothetical protein); SDG23016.1 (Small multidrug resistance pump); SDG26413.1 (Protein-disulfide isomerase); SDG26425.1 (Predicted arabinose efflux permease, MFS family); SDG26447.1 (L-amino acid N-acyltransferase YncA); SDG68469.1 (Uncharacterized membrane protein YkvA, DUF1232 family); SDG68493.1 (Hypothetical protein); SDG68512.1 (Protein-disulfide isomerase); SDG68532.1 (Uncharacterized membrane protein); SDG75244.1 (Arsenate reductase); SDH00020.1 (Hypothetical protein); SDH00057.1 (Hypothetical protein); SDH00086.1 (Hypothetical protein); SDH00099.1 (Hypothetical protein); SDH00122.1 (Hypothetical protein) -> Mixed, incl. Small Multidrug Resistance protein, and Thioredoxin-like fold
SDF35405.1 (Predicted dithiol-disulfide isomerase, DsbA family); SDF35434.1 (Secretory lipase); SDF35450.1 (Helix-turn-helix domain-containing protein); SDG26413.1 (Protein-disulfide isomerase); SDG26425.1 (Predicted arabinose efflux permease, MFS family); SDG26447.1 (L-amino acid N-acyltransferase YncA); SDG68469.1 (Uncharacterized membrane protein YkvA, DUF1232 family); SDG68493.1 (Hypothetical protein); SDG68512.1 (Protein-disulfide isomerase); SDG68532.1 (Uncharacterized membrane protein); SDG75244.1 (Arsenate reductase); SDH00020.1 (Hypothetical protein); SDH00057.1 (Hypothetical protein); SDH00086.1 (Hypothetical protein); SDH00099.1 (Hypothetical protein); SDH00122.1 (Hypothetical protein) -> Mostly uncharacterized, incl. Thioredoxin-like fold, and Lipase, secreted
SDH00020.1 (Hypothetical protein); SDH00057.1 (Hypothetical protein); SDH00086.1 (Hypothetical protein); SDH00099.1 (Hypothetical protein); SDH00122.1 (Hypothetical protein) -> Cationic antimicrobial peptide (CAMP) resistance
SDG26413.1 (Protein-disulfide isomerase); SDG26425.1 (Predicted arabinose efflux permease, MFS family); SDG26447.1 (L-amino acid N-acyltransferase YncA); SDG68469.1 (Uncharacterized membrane protein YkvA, DUF1232 family); SDG68493.1 (Hypothetical protein); SDG68512.1 (Protein-disulfide isomerase); SDG68532.1 (Uncharacterized membrane protein) -> Mixed, incl. Thioredoxin-like fold, and Photosystem II assembly
SDH17946.1 (Glutamine synthetase); SDH17970.1 (Putative glutamine amidotransferase); SDH17991.1 (Acyl-CoA reductase); SDH18012.1 (NAD(P)-dependent dehydrogenase, short-chain alcohol dehydrogenase fami); SDH18029.1 (DNA-binding transcriptional regulator, FadR family) -> Mixed, incl. Glutamine amidotransferase class-I, and Glutamine synthetase, N-terminal domain
SDF36840.1 (Hypothetical protein); SDF36859.1 (5'-nucleotidase); SDF36892.1 (Quaternary ammonium compound-resistance protein SugE); SDF36918.1 (Quaternary ammonium compound-resistance protein SugE); SDG23016.1 (Small multidrug resistance pump) -> Small Multidrug Resistance protein, and Nucleotidase activity
SDF36682.1 (Transcriptional regulator, TetR family); SDG10105.1 (Uncharacterized membrane protein); SDG10131.1 (Ribosome-associated protein); SDG83579.1 (Predicted acetyltransferase); SDG83604.1 (DNA-binding transcriptional regulator, ArsR family); SDG83625.1 (Coenzyme PQQ synthesis protein D (PqqD)); SDG83648.1 (Hypothetical protein); SDG83660.1 (caffeoyl-CoA O-methyltransferase); SDG83684.1 (Hypothetical protein); SDG83717.1 (Phosphotransferase enzyme family protein); SDG83787.1 (2-polyprenyl-6-methoxyphenol hydroxylase); SDG85020.1 (Hypothetical protein); SDG85032.1 (Intein C-terminal splicing region/intein N-terminal splicing region/RH); SDG85106.1 (TrkA domain protein); SDG85123.1 (Monovalent cation:H+ antiporter-2, CPA2 family); SDG85140.1 (Subtilase family protein); SDG85168.1 (Hypothetical protein); SDG92095.1 (Transcriptional repressor); SDG92123.1 (Hypothetical protein); SDH18653.1 (Hypothetical protein); SDH18680.1 (DNA helicase IV); SDH18703.1 (Hypothetical protein) -> Mostly uncharacterized, incl. BetI-type transcriptional repressor, C-terminal, and Coenzyme PQQ synthesis protein D
SDF36682.1 (Transcriptional regulator, TetR family); SDG10105.1 (Uncharacterized membrane protein); SDG10131.1 (Ribosome-associated protein); SDG85020.1 (Hypothetical protein); SDG85032.1 (Intein C-terminal splicing region/intein N-terminal splicing region/RH); SDG85106.1 (TrkA domain protein); SDG85123.1 (Monovalent cation:H+ antiporter-2, CPA2 family); SDG85140.1 (Subtilase family protein); SDG85168.1 (Hypothetical protein); SDG92095.1 (Transcriptional repressor); SDG92123.1 (Hypothetical protein); SDH18653.1 (Hypothetical protein); SDH18680.1 (DNA helicase IV); SDH18703.1 (Hypothetical protein) -> Mixed, incl. BetI-type transcriptional repressor, C-terminal, and (+) RNA virus helicase core domain
SDF36682.1 (Transcriptional regulator, TetR family); SDG10105.1 (Uncharacterized membrane protein); SDG10131.1 (Ribosome-associated protein); SDG92095.1 (Transcriptional repressor); SDG92123.1 (Hypothetical protein) -> BetI-type transcriptional repressor, C-terminal, and Predicted membrane protein (DUF2306)
SDG85020.1 (Hypothetical protein); SDG85032.1 (Intein C-terminal splicing region/intein N-terminal splicing region/RH); SDG85106.1 (TrkA domain protein); SDG85123.1 (Monovalent cation:H+ antiporter-2, CPA2 family); SDG85140.1 (Subtilase family protein); SDG85168.1 (Hypothetical protein) -> Mixed, incl. Potassium/proton antiporter subunit KhtT, and Intein N-terminal splicing region
SDG83579.1 (Predicted acetyltransferase); SDG83604.1 (DNA-binding transcriptional regulator, ArsR family); SDG83625.1 (Coenzyme PQQ synthesis protein D (PqqD)); SDG83648.1 (Hypothetical protein); SDG83660.1 (caffeoyl-CoA O-methyltransferase) -> Mixed, incl. Coenzyme PQQ synthesis protein D, and Methyltransferase domain
SDF42478.1 (DNA-binding transcriptional regulator, PadR family); SDF42492.1 (Hypothetical protein); SDF80771.1 (Ketosteroid isomerase-related protein); SDF80807.1 (DNA-binding transcriptional regulator, PadR family); SDF80830.1 (Hypothetical protein); SDF89612.1 (YbaB/EbfC DNA-binding family protein); SDF89627.1 (Hypothetical protein); SDF89652.1 (Limonene-1,2-epoxide hydrolase); SDG22496.1 (Asparaginase); SDG22512.1 (Cold shock protein (beta-ribbon, CspA family)); SDG22535.1 (Hypothetical protein); SDG22554.1 (Hypothetical protein); SDG34527.1 (Peptidase family M23); SDG50197.1 (DNA-binding transcriptional regulator, PadR family); SDG91967.1 (Hypothetical protein); SDG92005.1 (Cold shock protein (beta-ribbon, CspA family)); SDG92022.1 (Hypothetical protein); SDH23226.1 (Hypothetical protein); SDH23270.1 (Hypothetical protein); SDH23286.1 (Hypothetical protein); SDH23304.1 (Hypothetical protein); SDH23332.1 (Hypothetical protein); SDH23339.1 (Hypothetical protein); hppA (K(+)-stimulated pyrophosphate-energized sodium pump); SDH23372.1 (DEAD/DEAH box helicase domain-containing protein); SDH32593.1 (DNA-binding transcriptional regulator, MarR family) -> Mostly uncharacterized, incl. Virulence activator alpha C-term, and Cold shock, CspA
SDF42478.1 (DNA-binding transcriptional regulator, PadR family); SDF42492.1 (Hypothetical protein); SDF80771.1 (Ketosteroid isomerase-related protein); SDF80807.1 (DNA-binding transcriptional regulator, PadR family); SDF80830.1 (Hypothetical protein); SDF89612.1 (YbaB/EbfC DNA-binding family protein); SDF89627.1 (Hypothetical protein); SDF89652.1 (Limonene-1,2-epoxide hydrolase); SDG34527.1 (Peptidase family M23); SDG50197.1 (DNA-binding transcriptional regulator, PadR family); SDH32593.1 (DNA-binding transcriptional regulator, MarR family) -> Mixed, incl. Virulence activator alpha C-term, and Ether hydrolase activity
SDF42478.1 (DNA-binding transcriptional regulator, PadR family); SDF42492.1 (Hypothetical protein); SDF80771.1 (Ketosteroid isomerase-related protein); SDF80807.1 (DNA-binding transcriptional regulator, PadR family); SDF80830.1 (Hypothetical protein); SDG50197.1 (DNA-binding transcriptional regulator, PadR family) -> Virulence activator alpha C-term, and SnoaL-like domain
SDF89612.1 (YbaB/EbfC DNA-binding family protein); SDF89627.1 (Hypothetical protein); SDF89652.1 (Limonene-1,2-epoxide hydrolase); SDG34527.1 (Peptidase family M23); SDH32593.1 (DNA-binding transcriptional regulator, MarR family) -> Mixed, incl. Ether hydrolase activity, and Peptidase M23
SDH23270.1 (Hypothetical protein); SDH23286.1 (Hypothetical protein); SDH23304.1 (Hypothetical protein); SDH23332.1 (Hypothetical protein); SDH23339.1 (Hypothetical protein); hppA (K(+)-stimulated pyrophosphate-energized sodium pump); SDH23372.1 (DEAD/DEAH box helicase domain-containing protein) -> Mixed, incl. Inorganic diphosphatase activity, and Nucleotide-excision repair
SDF41738.1 (VTC domain-containing protein); SDF41759.1 (Protein of unknown function); SDF41786.1 (Spore coat protein CotH); SDF41821.1 (Hypothetical protein); SDF80849.1 (DDE superfamily endonuclease); SDF80877.1 (Toxin 43); SDF80901.1 (Hypothetical protein); SDF80919.1 (DDE superfamily endonuclease); SDF80945.1 (Hypothetical protein); SDF80969.1 (Winged helix-turn helix); SDF80996.1 (Acetyltransferase (GNAT) family protein); SDF81010.1 (YbaB/EbfC DNA-binding family protein); SDG69791.1 (Site-specific DNA recombinase); SDG69814.1 (DNA-sulfur modification-associated); SDG69828.1 (Transposase and inactivated derivatives, TnpA family); SDG71784.1 (Transposase); SDG81148.1 (Putative transposase); SDG84854.1 (Putative transposase); SDG84866.1 (Hypothetical protein); SDG84885.1 (Transposase); SDG91449.1 (Hypothetical protein); SDG91502.1 (Uncharacterized membrane protein HdeD, DUF308 family); SDG97993.1 (Putative transposase); SDH16296.1 (Transposase); SDH51560.1 (Putative transposase); SDH55790.1 (Transposase InsO and inactivated derivatives); SDH55819.1 (Transposase); SDH55849.1 (Transposase); SDH55876.1 (Hypothetical protein); SDH55899.1 (Lysine 2,3-aminomutase); SDH55929.1 (Cysteine synthase A); SDH55949.1 (Ornithine cyclodeaminase); SDH55977.1 (MbtH protein); SDH55997.1 (Radical SAM superfamily enzyme YgiQ, UPF0313 family); SDH56023.1 (Zn-dependent amino-or carboxypeptidase, M28 family); SDH56044.1 (ABC-2 type transport system permease protein); SDH60773.1 (Transposase); SDH60795.1 (Transposase InsO and inactivated derivatives); SDH60814.1 (Transposase InsO and inactivated derivatives); SDH60835.1 (Cell wall-active antibiotics response 4TMS YvqF) -> Mixed, incl. DNA integration, and Transposition
SDG69791.1 (Site-specific DNA recombinase); SDG69814.1 (DNA-sulfur modification-associated); SDG69828.1 (Transposase and inactivated derivatives, TnpA family); SDG71784.1 (Transposase); SDG81148.1 (Putative transposase); SDG84854.1 (Putative transposase); SDH16296.1 (Transposase); SDH51560.1 (Putative transposase); SDH55790.1 (Transposase InsO and inactivated derivatives); SDH55819.1 (Transposase); SDH55849.1 (Transposase); SDH55876.1 (Hypothetical protein); SDH55899.1 (Lysine 2,3-aminomutase); SDH55929.1 (Cysteine synthase A); SDH55949.1 (Ornithine cyclodeaminase); SDH55977.1 (MbtH protein); SDH55997.1 (Radical SAM superfamily enzyme YgiQ, UPF0313 family); SDH56023.1 (Zn-dependent amino-or carboxypeptidase, M28 family); SDH56044.1 (ABC-2 type transport system permease protein); SDH60773.1 (Transposase); SDH60795.1 (Transposase InsO and inactivated derivatives); SDH60814.1 (Transposase InsO and inactivated derivatives); SDH60835.1 (Cell wall-active antibiotics response 4TMS YvqF) -> Mixed, incl. Integrase, catalytic core, and Transposase activity
SDG71784.1 (Transposase); SDG81148.1 (Putative transposase); SDG84854.1 (Putative transposase); SDH16296.1 (Transposase); SDH51560.1 (Putative transposase); SDH55790.1 (Transposase InsO and inactivated derivatives); SDH55819.1 (Transposase); SDH55849.1 (Transposase); SDH60773.1 (Transposase); SDH60795.1 (Transposase InsO and inactivated derivatives); SDH60814.1 (Transposase InsO and inactivated derivatives); SDH60835.1 (Cell wall-active antibiotics response 4TMS YvqF) -> Integrase, catalytic core, and Transposase activity
SDG71784.1 (Transposase); SDG84854.1 (Putative transposase); SDH16296.1 (Transposase); SDH55849.1 (Transposase); SDH60773.1 (Transposase); SDH60795.1 (Transposase InsO and inactivated derivatives) -> HTH-like domain, and Transposase activity
SDH55929.1 (Cysteine synthase A); SDH55949.1 (Ornithine cyclodeaminase); SDH55977.1 (MbtH protein); SDH55997.1 (Radical SAM superfamily enzyme YgiQ, UPF0313 family); SDH56023.1 (Zn-dependent amino-or carboxypeptidase, M28 family); SDH56044.1 (ABC-2 type transport system permease protein) -> Mixed, incl. 2,3-diaminopropionate biosynthesis protein SbnB, and Cysteine synthase activity
SDF41738.1 (VTC domain-containing protein); SDF41759.1 (Protein of unknown function); SDF41786.1 (Spore coat protein CotH); SDF41821.1 (Hypothetical protein); SDF80849.1 (DDE superfamily endonuclease); SDF80877.1 (Toxin 43); SDF80901.1 (Hypothetical protein); SDF80919.1 (DDE superfamily endonuclease); SDF80945.1 (Hypothetical protein); SDF80969.1 (Winged helix-turn helix); SDF80996.1 (Acetyltransferase (GNAT) family protein); SDF81010.1 (YbaB/EbfC DNA-binding family protein); SDG84866.1 (Hypothetical protein); SDG84885.1 (Transposase); SDG91449.1 (Hypothetical protein); SDG91502.1 (Uncharacterized membrane protein HdeD, DUF308 family); SDG97993.1 (Putative transposase) -> Mixed, incl. Catalytic activity, acting on a glycoprotein, and Sodium ion transmembrane transporter activity
SDF80849.1 (DDE superfamily endonuclease); SDF80877.1 (Toxin 43); SDF80901.1 (Hypothetical protein); SDF80919.1 (DDE superfamily endonuclease); SDF80945.1 (Hypothetical protein); SDF80969.1 (Winged helix-turn helix); SDF80996.1 (Acetyltransferase (GNAT) family protein); SDF81010.1 (YbaB/EbfC DNA-binding family protein); SDG84866.1 (Hypothetical protein); SDG84885.1 (Transposase); SDG97993.1 (Putative transposase) -> Mixed, incl. Catalytic activity, acting on a glycoprotein, and Carotenoid biosynthesis
SDF80849.1 (DDE superfamily endonuclease); SDF80919.1 (DDE superfamily endonuclease); SDF80945.1 (Hypothetical protein); SDF80969.1 (Winged helix-turn helix); SDG84885.1 (Transposase); SDG97993.1 (Putative transposase) -> Catalytic activity, acting on a glycoprotein
SDF33466.1 (Proline racemase); SDF33471.1 (4-hydroxy-tetrahydrodipicolinate synthase); SDF33503.1 (Pyruvate/2-oxoglutarate dehydrogenase complex, dihydrolipoamide dehydr); SDF33516.1 (2Fe-2S iron-sulfur cluster binding domain-containing protein); SDF33543.1 (Glycine/D-amino acid oxidase); SDF33564.1 (Transcriptional regulator, contains XRE-family HTH domain); SDF33587.1 (Tellurite resistance protein TerB); SDF77770.1 (Acyl-CoA reductase); SDG54937.1 (Xaa-Pro aminopeptidase); SDG55734.1 (Sarcosine oxidase subunit gamma); SDG55751.1 (Sarcosine oxidase subunit alpha); SDG55764.1 (Sarcosine oxidase subunit alpha/sarcosine oxidase subunit delta); SDG55780.1 (Sarcosine oxidase subunit beta); SDG85617.1 (Hypothetical protein); SDG85639.1 (Rieske 2Fe-2S family protein); SDG85657.1 (Sarcosine oxidase); SDG85679.1 (Glycine cleavage system T protein (aminomethyltransferase)); SDG85755.1 (Betaine-aldehyde dehydrogenase); SDG85774.1 (Choline dehydrogenase); SDG85790.1 (Hypothetical protein) -> Mixed, incl. Oxidoreductase activity, acting on the CH-NH group of donors, oxygen as acceptor, and 2Fe-2S iron-sulfur cluster binding domain, N-terminal
SDF41738.1 (VTC domain-containing protein); SDF41759.1 (Protein of unknown function); SDF41786.1 (Spore coat protein CotH); SDF41821.1 (Hypothetical protein); SDG91449.1 (Hypothetical protein); SDG91502.1 (Uncharacterized membrane protein HdeD, DUF308 family) -> Mixed, incl. Sodium ion transmembrane transporter activity, and Response to pH
SDF58677.1 (TRAP transporter, 4TM/12TM fusion protein); SDF58703.1 (Hypothetical protein); SDF58770.1 (ADP-ribosylglycohydrolase); SDG11460.1 (Two-component system, LytT family, sensor kinase); SDG11478.1 (Sodium:solute symporter family protein); SDG11496.1 (Hypothetical protein); SDG11521.1 (Two component transcriptional regulator, LytTR family); SDG11535.1 (Hypothetical protein); SDG24889.1 (Uncharacterized membrane protein, DUF485 family); SDG24914.1 (Cation/acetate symporter); SDG92881.1 (Threonine/homoserine/homoserine lactone efflux protein); SDG92900.1 (Protein of unknown function); SDG92923.1 (Response regulator of citrate/malate metabolism); SDG92954.1 (Two-component system, CitB family, sensor kinase); SDG92971.1 (Putative tricarboxylic transport membrane protein); SDG92989.1 (Putative tricarboxylic transport membrane protein); SDG93008.1 (Putative tricarboxylic transport membrane protein); SDG93031.1 (Helix-turn-helix domain-containing protein); SDH12548.1 (Hypothetical protein); SDH20431.1 (Cation/acetate symporter); SDH20446.1 (Uncharacterized membrane protein, DUF485 family); SDH44978.1 (Cation/acetate symporter); SDH45003.1 (Uncharacterized membrane protein, DUF485 family); SDH45019.1 (Sodium:solute symporter family protein); SDH45046.1 (Hypothetical protein); SDH45073.1 (Two component transcriptional regulator, LytTR family); SDH45090.1 (Signal peptide peptidase SppA); SDH45115.1 (Hypothetical protein); SDH45146.1 (Two-component system, LytT family, sensor kinase) -> Mixed, incl. Sodium:solute symporter family, and Protein of unknown function DUF485
SDF77770.1 (Acyl-CoA reductase); SDG54937.1 (Xaa-Pro aminopeptidase); SDG55734.1 (Sarcosine oxidase subunit gamma); SDG55751.1 (Sarcosine oxidase subunit alpha); SDG55764.1 (Sarcosine oxidase subunit alpha/sarcosine oxidase subunit delta); SDG55780.1 (Sarcosine oxidase subunit beta); SDG85639.1 (Rieske 2Fe-2S family protein); SDG85657.1 (Sarcosine oxidase); SDG85679.1 (Glycine cleavage system T protein (aminomethyltransferase)); SDG85755.1 (Betaine-aldehyde dehydrogenase); SDG85774.1 (Choline dehydrogenase); SDG85790.1 (Hypothetical protein) -> Mixed, incl. Oxidoreductase activity, acting on the CH-NH group of donors, oxygen as acceptor, and GMC oxidoreductase
SDG11460.1 (Two-component system, LytT family, sensor kinase); SDG11478.1 (Sodium:solute symporter family protein); SDG11496.1 (Hypothetical protein); SDG11521.1 (Two component transcriptional regulator, LytTR family); SDG24889.1 (Uncharacterized membrane protein, DUF485 family); SDG24914.1 (Cation/acetate symporter); SDH20431.1 (Cation/acetate symporter); SDH20446.1 (Uncharacterized membrane protein, DUF485 family); SDH44978.1 (Cation/acetate symporter); SDH45003.1 (Uncharacterized membrane protein, DUF485 family); SDH45019.1 (Sodium:solute symporter family protein); SDH45046.1 (Hypothetical protein); SDH45073.1 (Two component transcriptional regulator, LytTR family); SDH45146.1 (Two-component system, LytT family, sensor kinase) -> Mixed, incl. Sodium:solute symporter family, and Protein of unknown function DUF485
SDG11460.1 (Two-component system, LytT family, sensor kinase); SDG11478.1 (Sodium:solute symporter family protein); SDG11496.1 (Hypothetical protein); SDG11521.1 (Two component transcriptional regulator, LytTR family); SDH45019.1 (Sodium:solute symporter family protein); SDH45046.1 (Hypothetical protein); SDH45073.1 (Two component transcriptional regulator, LytTR family); SDH45146.1 (Two-component system, LytT family, sensor kinase) -> Mixed, incl. Histidine kinase, and LytTR DNA-binding domain
SDG24889.1 (Uncharacterized membrane protein, DUF485 family); SDG24914.1 (Cation/acetate symporter); SDH20431.1 (Cation/acetate symporter); SDH20446.1 (Uncharacterized membrane protein, DUF485 family); SDH44978.1 (Cation/acetate symporter); SDH45003.1 (Uncharacterized membrane protein, DUF485 family) -> Protein of unknown function DUF485, and Sodium:solute symporter family
SDF58677.1 (TRAP transporter, 4TM/12TM fusion protein); SDF58703.1 (Hypothetical protein); SDF58770.1 (ADP-ribosylglycohydrolase); SDG92881.1 (Threonine/homoserine/homoserine lactone efflux protein); SDG92900.1 (Protein of unknown function); SDG92923.1 (Response regulator of citrate/malate metabolism); SDG92954.1 (Two-component system, CitB family, sensor kinase); SDG92971.1 (Putative tricarboxylic transport membrane protein); SDG92989.1 (Putative tricarboxylic transport membrane protein); SDG93008.1 (Putative tricarboxylic transport membrane protein); SDG93031.1 (Helix-turn-helix domain-containing protein); SDH12548.1 (Hypothetical protein) -> Mixed, incl. TRAP transporter solute receptor, TAXI family, and IclR helix-turn-helix domain
SDG92923.1 (Response regulator of citrate/malate metabolism); SDG92954.1 (Two-component system, CitB family, sensor kinase); SDG92971.1 (Putative tricarboxylic transport membrane protein); SDG92989.1 (Putative tricarboxylic transport membrane protein); SDG93008.1 (Putative tricarboxylic transport membrane protein) -> Mixed, incl. IclR helix-turn-helix domain, and PAS domain
SDG55734.1 (Sarcosine oxidase subunit gamma); SDG55751.1 (Sarcosine oxidase subunit alpha); SDG55764.1 (Sarcosine oxidase subunit alpha/sarcosine oxidase subunit delta); SDG55780.1 (Sarcosine oxidase subunit beta); SDG85679.1 (Glycine cleavage system T protein (aminomethyltransferase)) -> Oxidoreductase activity, acting on the CH-NH group of donors, oxygen as acceptor, and 2Fe-2S iron-sulfur cluster binding domain, N-terminal
